EMBL GEMs Candidatus Protochlamydia naegleriophila KNic: Reactions with no subsystem
Organism: Candidatus Protochlamydia naegleriophila KNic
8 reactions and 5 genes.

1. Cystathionine b synthase
   L-Homocysteine + L-Serine -> H2O + L Cystathionine  (cytosol)

2. Cystathionine g lyase
   H2O + L Cystathionine -> 2-Oxobutanoate + L-Cysteine + Ammonium  (cytosol)
   Genes: WP_059060620.1

3. SCYSSL
   2 Reduced glutathione + S-Sulfo-L-cysteine <-> L-Cysteine + Oxidized glutathione + H+ + Sulfite  (cytosol)

4. Biomass reaction
   0.000215957 10-Formyltetrahydrofolate + 0.497466 L-Alanine + 0.000215957 S-Adenosyl-L-methionine + 0.286451 L-Arginine + 0.233442 L-Asparagine + 0.233442 L-Aspartate + 52.4155 ATP + 0.00504062 Calcium + 0.00504062 Chloride + 0.000557809 Coenzyme A + 9.68419e-05 Co2+ + 0.129292 CTP + 0.000686609 Cu2+ + 0.0886878 L-Cysteine + 0.0253397 DATP + 0.0261638 DCTP + 0.0261638 DGTP + 0.0253397 DTTP + 0.000215957 Flavin adenine dinucleotide oxidized + 0.00650293 Fe2+ + 0.00756142 Fe3+ + 0.254849 L-Glutamine + 0.254849 L-Glutamate + 0.59329 Glycine + 0.208303 GTP + 47.0666 H2O + 0.0917461 L-Histidine + 0.281354 L-Isoleucine + 0.189029 Potassium + 0.436303 L-Leucine + 0.332324 L-Lysine + 0.148832 L-Methionine + 0.00840103 Magnesium + 0.000215957 5,10-Methylenetetrahydrofolate + 0.000669178 Mn2+ + 9.68419e-05 Menaquinol 8 + 0.00177318 Nicotinamide adenine dinucleotide + 0.000432883 Nicotinamide adenine dinucleotide phosphate + 0.179414 L-Phenylalanine + 0.214074 L-Proline + 0.000215957 Pyridoxal 5'-phosphate + 0.000215957 Riboflavin + 0.208977 L-Serine + 0.004201 Sulfate + 0.000215957 5,6,7,8-Tetrahydrofolate + 0.000215957 Thiamine diphosphate + 0.245675 L-Threonine + 0.0550478 L-Tryptophan + 0.133541 L-Tyrosine + 0.0968419 Undecaprenyl-diphospho-N-acetylmuramoyl-(N-acetylglucosamine)-L-ala-D-glu-meso-2,6-diaminopimeloyl-D-ala-D-ala + 0.139553 UTP + 0.409798 L-Valine + 0.000330231 Zinc -> 52.2462 ADP + 52.2462 H+ + 52.242 Phosphate + 0.749462 Diphosphate  (cytosol)

5. LL-diaminopimelate aminotransferase, EC 2.6.1.83
   LL-2,6-Diaminoheptanedioate + 2-Oxoglutarate -> L-Glutamate + H+ + H2O + 2,3,4,5-Tetrahydrodipicolinate  (cytosol)
   Genes: WP_059061258.1

6. NAD(P)H-flavin oxidoreductase, EC 1.5.1.39
   Reduced FMN + Nicotinamide adenine dinucleotide phosphate -> FMN + H+ + Nicotinamide adenine dinucleotide phosphate - reduced  (cytosol)
   Genes: WP_059060241.1

7. Nicotinate phosphoribosyltransferase
   Nicotinate D-ribonucleotide + Diphosphate <-> H+ + Nicotinate + 5-Phospho-alpha-D-ribose 1-diphosphate  (cytosol)
   Genes: WP_059061644.1

8. Phosphoglycerate mutase, EC 5.4.2.12
   3-Phospho-D-glycerate <-> D-Glycerate 2-phosphate  (cytosol)
   Genes: WP_059060325.1